Organism: Caulobacter zeae. Proteins placed by automatic annotation (unreviewed entries).

Sub-pathway: 2-amino-4-hydroxy-6-hydroxymethyl-7,8-dihydropteridine diphosphate from 7,8-dihydroneopterin triphosphate
Step 3 of 4: dihydroneopterin aldolase (EC 4.1.2.25). Genes: folB (SGCZBJ_04465, A0A2N5DQC9)
  7,8-dihydroneopterin = 6-hydroxymethyl-7,8-dihydropterin + glycolaldehyde [RHEA:10540]

Sub-pathway: 7,8-dihydrofolate from 2-amino-4-hydroxy-6-hydroxymethyl-7,8-dihydropteridine diphosphate and 4-aminobenzoate
Step 1 of 2: dihydropteroate synthase (EC 2.5.1.15). Genes: folP (SGCZBJ_22420, A0A2N5D2D7)
  (7,8-dihydropterin-6-yl)methyl diphosphate + 4-aminobenzoate = 7,8-dihydropteroate + diphosphate [RHEA:19949]
Step 2 of 2: tetrahydrofolate synthase (EC 6.3.2.17); dihydrofolate synthase (EC 6.3.2.12). Genes: SGCZBJ_00390 (A0A2N5DSA2)
  (6S)-5,6,7,8-tetrahydrofolyl-(gamma-L-Glu)(n) + L-glutamate + ATP = (6S)-5,6,7,8-tetrahydrofolyl-(gamma-L-Glu)(n+1) + ADP + phosphate + H(+) [RHEA:10580]
  7,8-dihydropteroate + L-glutamate + ATP = 7,8-dihydrofolate + ADP + phosphate + H(+) [RHEA:23584]
  10-formyltetrahydrofolyl-(gamma-L-Glu)(n) + L-glutamate + ATP = 10-formyltetrahydrofolyl-(gamma-L-Glu)(n+1) + ADP + phosphate + H(+) [RHEA:51904]
  (6R)-5,10-methylenetetrahydrofolyl-(gamma-L-Glu)(n) + L-glutamate + ATP = (6R)-5,10-methylenetetrahydrofolyl-(gamma-L-Glu)(n+1) + ADP + phosphate + H(+) [RHEA:51912]

Sub-pathway: 5,6,7,8-tetrahydrofolate from 7,8-dihydrofolate
Step 1 of 1: dihydrofolate reductase (EC 1.5.1.3). Genes: SGCZBJ_03100 (A0A2N5DQW7)
  (6S)-5,6,7,8-tetrahydrofolate + NADP(+) = 7,8-dihydrofolate + NADPH + H(+) [RHEA:15009]

Not placed at a step:
Other members. Genes: folK (SGCZBJ_08885, A0A2N5DLE8)

Pathway: tetrahydrofolate biosynthesis (cofactor biosynthesis) in Caulobacter zeae.
